DNA replication in Elsinoe australis

Class: Genetic information processing. Proteins placed by automatic annotation (unreviewed entries).

Member: ribonucleoside-diphosphate reductase (EC 1.17.4.1). Genes: B9Z65_8767 (A0A2P7YEP7)
  a 2'-deoxyribonucleoside 5'-diphosphate + [thioredoxin]-disulfide + H2O = a ribonucleoside 5'-diphosphate + [thioredoxin]-dithiol [RHEA:23252]
